Pyridoxine 5'-phosphate biosynthesis in Achromobacter insolitus

Class: Cofactor biosynthesis. Proteins placed by automatic annotation (unreviewed entries).

Sub-pathway: pyridoxine 5'-phosphate from D-erythrose 4-phosphate
Step 3 of 5: phosphoserine transaminase (EC 2.6.1.52). Genes: serC_1 (LMG6000_04108, A0A6S7FDD8), serC_2 (LMG6000_05497, A0A6S7FHM9)
  O-phospho-L-serine + 2-oxoglutarate = 3-phosphooxypyruvate + L-glutamate [RHEA:14329]
  4-(phosphooxy)-L-threonine + 2-oxoglutarate = (R)-3-hydroxy-2-oxo-4-phosphooxybutanoate + L-glutamate [RHEA:16573]
Step 5 of 5: pyridoxine 5'-phosphate synthase (EC 2.6.99.2). Genes: pdxJ (LMG6000_03198, A0A6S7F2C1)
  3-amino-2-oxopropyl phosphate + 1-deoxy-D-xylulose 5-phosphate = pyridoxine 5'-phosphate + phosphate + 2 H2O + H(+) [RHEA:15265]
